MapMan bin: Chromatin organisation > chromatin structure
Species: Daucus carota
Database: MapMan bin assignment (PLAZA 5.0)
Identifier: 12.1
Parent bin: Chromatin organisation
Child terms with annotated genes: Chromatin organisation > chromatin structure > DNA wrapping (44); Chromatin organisation > chromatin structure > DNA bridging (16); Chromatin organisation > chromatin structure > DNA bending (8); Chromatin organisation > chromatin structure > structure modulation (5)

Chromatin organisation > chromatin structure > DNA wrapping (44):
- DCAR_002043
- DCAR_002691
- DCAR_002780
- DCAR_003306
- DCAR_003470
- DCAR_005852
- DCAR_005985
- DCAR_005989
- DCAR_005990
- DCAR_005992
- DCAR_005993
- DCAR_005995
- DCAR_005997
- DCAR_006000
- DCAR_006001
- DCAR_006129
- DCAR_006133
- DCAR_006578
- DCAR_010013
- DCAR_012438
- DCAR_012439
- DCAR_012510
- DCAR_014701
- DCAR_014835
- DCAR_014841
- DCAR_015504
- DCAR_015580
- DCAR_015610
- DCAR_017881
- DCAR_017885
- DCAR_018374
- DCAR_018440
- DCAR_018759
- DCAR_018865
- DCAR_018893
- DCAR_018894
- DCAR_018896
- DCAR_020857
- DCAR_022447
- DCAR_022516
- DCAR_022517
- DCAR_025469
- DCAR_027651
- DCAR_027657

Chromatin organisation > chromatin structure > DNA bridging (16):
- DCAR_002352
- DCAR_006647
- DCAR_021495
- DCAR_022283
- DCAR_022284
- DCAR_022285
- DCAR_022286
- DCAR_022287
- DCAR_022288
- DCAR_022289
- DCAR_022290
- DCAR_022291
- DCAR_022293
- DCAR_022294
- DCAR_022295
- DCAR_022296

Chromatin organisation > chromatin structure > DNA bending (8):
DCAR_024473, DCAR_016783, DCAR_030351, DCAR_027717, DCAR_016784, DCAR_013758, DCAR_026613, DCAR_017610

Chromatin organisation > chromatin structure > structure modulation (5):
DCAR_013228, DCAR_016373, DCAR_017085, DCAR_021642, DCAR_026235
